Organism: Rattus norvegicus (translated from human by orthology)

Regulation collected from pathway and interaction resources:
1. Foxp3 regulates transcription of [this gene product] [HTRIdb; PMID 20554955]
2. Binding partners, no direction known: F1LN30 [HINT, IntAct, Lit-BM-17; PMID 22878415, 35914814, 37712884, 25416956, 21988832]; Sumo2 [HINT, IntAct, Lit-BM-17; PMID 22878415, 35914814, 37712884, 25416956, 21988832]

Target: Uspl1
Identifier: M0R4X8